L-tryptophan biosynthesis in Saccharopolyspora shandongensis

Class: Amino-acid biosynthesis. Proteins placed by automatic annotation (unreviewed entries).

Sub-pathway: L-tryptophan from chorismate
Step 1 of 5: anthranilate synthase (EC 4.1.3.27). Genes: trpE (SAMN05216215_1003177, A0A1H2TPY5)
  chorismate + L-glutamine = anthranilate + pyruvate + L-glutamate + H(+) [RHEA:21732]
Step 2 of 5: anthranilate phosphoribosyltransferase (EC 2.4.2.18). Genes: trpD (SAMN05216215_1009233, A0A1H3AR94)
  N-(5-phospho-beta-D-ribosyl)anthranilate + diphosphate = 5-phospho-alpha-D-ribose 1-diphosphate + anthranilate [RHEA:11768]
Step 4 of 5: indole-3-glycerol-phosphate synthase (EC 4.1.1.48). Genes: trpC (SAMN05216215_1003175, A0A1H2TPR2)
  1-(2-carboxyphenylamino)-1-deoxy-D-ribulose 5-phosphate + H(+) = (1S,2R)-1-C-(indol-3-yl)glycerol 3-phosphate + CO2 + H2O [RHEA:23476]
Step 5 of 5: tryptophan synthase (EC 4.2.1.20). Genes: trpA (SAMN05216215_1003173, A0A1H2TPA9), trpB (SAMN05216215_1003174, A0A1H2TPM7)
  (1S,2R)-1-C-(indol-3-yl)glycerol 3-phosphate + L-serine = D-glyceraldehyde 3-phosphate + L-tryptophan + H2O [RHEA:10532]
